Pyruvate metabolism - Mixta gaviniae
KEGG pathway pgz00620
Organism: Mixta gaviniae (Prokaryotes > Bacteria > Enterobacteria > Mixta)
Derived from the reference map by orthology, which does not show that the pathway is active here.
Class: Metabolism > Carbohydrate metabolism

## Pyruvate oxidation, pyruvate => acetyl-CoA (module M00307, complete in this genome)
Step 1: Pyruvate + Thiamin diphosphate => 2-(alpha-Hydroxyethyl)thiamine diphosphate. Pyruvate + Thiamin diphosphate <=> 2-(alpha-Hydroxyethyl)thiamine diphosphate + CO2 (R00014, EC 1.2.4.1). Catalysed by pyruvate dehydrogenase E1 component: aceE (C2E15_04455).
Step 2: 2-(alpha-Hydroxyethyl)thiamine diphosphate + Enzyme N6-(lipoyl)lysine <=> [Dihydrolipoyllysine-residue acetyltransferase] S-acetyldihydrolipoyllysine + Thiamin diphosphate (R03270, EC 1.2.4.1). Catalysed by pyruvate dehydrogenase E1 component: aceE.
Step 3: [Dihydrolipoyllysine-residue acetyltransferase] S-acetyldihydrolipoyllysine <=> Acetyl-CoA + Enzyme N6-(dihydrolipoyl)lysine. Acetyl-CoA + Enzyme N6-(dihydrolipoyl)lysine <=> CoA + [Dihydrolipoyllysine-residue acetyltransferase] S-acetyldihydrolipoyllysine (R02569, EC 2.3.1.12). Catalysed by pyruvate dehydrogenase E2 component (dihydrolipoyllysine-residue acetyltransferase): aceF (C2E15_04460).
* Alternative to steps 1-3: Pyruvate => Acetyl-CoA. Pyruvate + CoA + NAD+ <=> Acetyl-CoA + CO2 + NADH + H+ (R00209, EC 1.2.1.104). Catalysed by pyruvate dehydrogenase E1 component: aceE; dihydrolipoyl dehydrogenase: lpdA (C2E15_04465); pyruvate dehydrogenase E2 component (dihydrolipoyllysine-residue acetyltransferase): aceF.
Step 4: Enzyme N6-(dihydrolipoyl)lysine <=> Enzyme N6-(lipoyl)lysine. Enzyme N6-(dihydrolipoyl)lysine + NAD+ <=> Enzyme N6-(lipoyl)lysine + NADH + H+ (R07618, EC 1.8.1.4). Catalysed by dihydrolipoyl dehydrogenase: lpdA.

## Phosphate acetyltransferase-acetate kinase pathway, acetyl-CoA => acetate (module M00579, complete in this genome)
Step 1: Acetyl-CoA <=> Acetyl phosphate. Acetyl-CoA + Orthophosphate <=> CoA + Acetyl phosphate (R00230, EC 2.3.1.8). Catalysed by phosphate acetyltransferase: C2E15_14510.
Step 2: Acetyl phosphate <=> Acetate. ATP + Acetate <=> ADP + Acetyl phosphate (R00315, EC 2.7.2.1). Catalysed by acetate kinase: C2E15_14505.

## CAM (Crassulacean acid metabolism), dark (module M00168, complete in this genome)
Step 1: Phosphoenolpyruvate + CO2 => Oxaloacetate. Orthophosphate + Oxaloacetate <=> H2O + Phosphoenolpyruvate + CO2 (R00345, EC 4.1.1.31). Catalysed by phosphoenolpyruvate carboxylase: C2E15_20570.
Step 2: Oxaloacetate <=> (S)-Malate. (S)-Malate + NAD+ <=> Oxaloacetate + NADH + H+ (R00342, EC 1.1.1.37). Catalysed by malate dehydrogenase: C2E15_02490.

## Further reactions
* (S)-Malate <=> Pyruvate + CO2. (S)-Malate + NADP+ <=> Pyruvate + CO2 + NADPH + H+ (R00216, EC 1.1.1.40). Catalysed by malate dehydrogenase (oxaloacetate-decarboxylating)(NADP+): C2E15_15505.
* Pyruvate <=> Phosphoenolpyruvate. ATP + Pyruvate + H2O <=> AMP + Phosphoenolpyruvate + Orthophosphate (R00199, EC 2.7.9.2). Catalysed by pyruvate, water dikinase: C2E15_09755.
* Phosphoenolpyruvate => Pyruvate. ATP + Pyruvate <=> ADP + Phosphoenolpyruvate (R00200, EC 2.7.1.40). Catalysed by pyruvate kinase: C2E15_09825, pyk (C2E15_12180).
* Acetyl phosphate => Acetate. Acetyl phosphate + H2O <=> Acetate + Orthophosphate (R00317, EC 3.6.1.7). Catalysed by acylphosphatase: C2E15_07885.
* Acetyl-CoA + Formate <=> Pyruvate. Acetyl-CoA + Formate <=> CoA + Pyruvate (R00212, EC 2.3.1.54). Catalysed by formate C-acetyltransferase: pflB (C2E15_07610).
* Acetate <=> Acetyl adenylate. ATP + Acetate <=> Diphosphate + Acetyl adenylate (R00316, EC 6.2.1.1). Catalysed by acetyl-CoA synthetase: acs (C2E15_19480).
* Acetyl adenylate <=> Acetyl-CoA. Acetyl adenylate + CoA <=> AMP + Acetyl-CoA (R00236, EC 6.2.1.1). Catalysed by acetyl-CoA synthetase: acs.
* (S)-Malate <=> Pyruvate. (S)-Malate + NAD+ <=> Pyruvate + CO2 + NADH + H+ (R00214, EC 1.1.1.38). Catalysed by malate dehydrogenase (oxaloacetate-decarboxylating): C2E15_13865.
* Pyruvate => Acetate. Pyruvate + Ubiquinone + H2O <=> Acetate + Ubiquinol + CO2 (R03145, EC 1.2.5.1). Catalysed by pyruvate dehydrogenase (quinone): C2E15_07505, C2E15_13215.
* Acetyl-CoA => Malonyl-CoA. ATP + Acetyl-CoA + HCO3- <=> ADP + Orthophosphate + Malonyl-CoA (R00742, EC 6.4.1.2). Catalysed by acetyl-CoA carboxylase, biotin carboxylase subunit: accC (C2E15_02365); acetyl-CoA carboxylase carboxyl transferase subunit alpha: C2E15_04820; acetyl-CoA carboxylase carboxyl transferase subunit beta: C2E15_14625; acetyl-CoA carboxylase biotin carboxyl carrier protein: C2E15_02370.
* Acetyl-CoA => alpha-Isopropylmalate. alpha-Isopropylmalate + CoA <=> Acetyl-CoA + 3-Methyl-2-oxobutanoic acid + H2O (R01213, EC 2.3.3.13). Catalysed by 2-isopropylmalate synthase: C2E15_04255.
* Pyruvate <=> (R)-Lactate. (R)-Lactate + Quinone <=> Pyruvate + Hydroquinone (R11591, EC 1.1.5.12). Catalysed by D-lactate dehydrogenase (quinone): C2E15_07110.
* (R)-Lactate <=> Pyruvate. (R)-Lactate + NAD+ <=> Pyruvate + NADH + H+ (R00704, EC 1.1.1.28). Catalysed by D-lactate dehydrogenase (quinone): C2E15_07110; D-lactate dehydrogenase: C2E15_10860.
* Oxaloacetate <=> Phosphoenolpyruvate. ATP + Oxaloacetate <=> ADP + Phosphoenolpyruvate + CO2 (R00341, EC 4.1.1.49). Catalysed by phosphoenolpyruvate carboxykinase (ATP): pckA (C2E15_01760).
* Phosphoenolpyruvate => Pyruvate. Nucleoside triphosphate + Pyruvate <=> NDP + Phosphoenolpyruvate (R02320, EC 2.7.1.40). Catalysed by pyruvate kinase: C2E15_09825, pyk.
* (S)-Malate <=> Fumarate. (S)-Malate <=> Fumarate + H2O (R01082, EC 4.2.1.2). Catalysed by fumarate hydratase, class II: fumC (C2E15_10125).
* Fumarate => Succinate. Quinone + Succinate <=> Hydroquinone + Fumarate (R02164, EC 1.3.5.1). Catalysed by succinate dehydrogenase flavoprotein subunit: C2E15_18710; succinate dehydrogenase iron-sulfur subunit: C2E15_18715; succinate dehydrogenase subunit C: C2E15_18720.
* (S)-Malate <=> Oxaloacetate. (S)-Malate + FAD <=> Oxaloacetate + FADH2 (R01257, EC 1.1.5.4). Catalysed by malate dehydrogenase (quinone): mqo (C2E15_01025), mqo (C2E15_08895).
* (S)-Lactate => Pyruvate. (S)-Lactate + 2 Ferricytochrome c <=> Pyruvate + 2 Ferrocytochrome c + 2 H+ (R00196, EC 1.1.2.3). Catalysed by L-lactate dehydrogenase (cytochrome): lldD (C2E15_00360).
* Ethanol <=> Acetaldehyde. Ethanol + NADP+ <=> Acetaldehyde + NADPH + H+ (R00746, EC 1.1.1.2). Catalysed by alcohol/geraniol dehydrogenase (NADP+): C2E15_08990; alcohol dehydrogenase (NADP+): C2E15_05510, C2E15_19650.
* Acetaldehyde <=> Acetyl-CoA. Acetaldehyde + CoA + NAD+ <=> Acetyl-CoA + NADH + H+ (R00228, EC 1.2.1.10). Catalysed by acetaldehyde dehydrogenase / alcohol dehydrogenase: C2E15_11445.
* Acetaldehyde <=> Acetate. Acetaldehyde + NADP+ + H2O <=> Acetate + NADPH + H+ (R00711, EC 1.2.1.-). Catalysed by aldehyde dehydrogenase: C2E15_09195.
* Ethanol <=> Acetaldehyde. Ethanol + NAD+ <=> Acetaldehyde + NADH + H+ (R00754, EC 1.1.1.1). Catalysed by S-(hydroxymethyl)glutathione dehydrogenase / alcohol dehydrogenase: C2E15_13915; acetaldehyde dehydrogenase / alcohol dehydrogenase: C2E15_11445; alcohol dehydrogenase, propanol-preferring: C2E15_01210.
* (R)-S-Lactoylglutathione => (R)-Lactate. (R)-S-Lactoylglutathione + H2O <=> Glutathione + (R)-Lactate (R01736, EC 3.1.2.6). Catalysed by hydroxyacylglutathione hydrolase: C2E15_04940, C2E15_07715.
* (R)-Lactaldehyde <=> Methylglyoxal. (R)-Lactaldehyde + NAD+ <=> Methylglyoxal + NADH + H+ (R02527, EC 1.1.1.79). Catalysed by glyoxylate/hydroxypyruvate reductase: C2E15_09165.
* Methylglyoxal => Pyruvate. Methylglyoxal + NAD+ + H2O <=> Pyruvate + NADH + H+ (R00203, EC 1.2.1.22). Catalysed by lactaldehyde dehydrogenase / glycolaldehyde dehydrogenase: C2E15_10695.
* (S)-Lactaldehyde => (S)-Lactate. (S)-Lactaldehyde + NAD+ + H2O <=> (S)-Lactate + NADH + H+ (R01446, EC 1.2.1.22). Catalysed by lactaldehyde dehydrogenase / glycolaldehyde dehydrogenase: C2E15_10695.
* (R)-S-Lactoylglutathione <=> Methylglyoxal. (R)-S-Lactoylglutathione <=> Glutathione + Methylglyoxal (R02530, EC 4.4.1.5). Catalysed by lactoylglutathione lyase: C2E15_09900.
* Ethanol => Acetaldehyde. Ethanol + Ubiquinone <=> Acetaldehyde + Ubiquinol (R09479, EC 1.1.5.5). Catalysed by alcohol dehydrogenase (quinone), cytochrome c subunit: C2E15_19440.

## Other genes on the map
* C2E15_00295: glyoxylate/hydroxypyruvate reductase GhrB [K00090; EC 1.1.1.79, 1.1.1.81, 1.1.1.215]

## Modules complete in this genome
* Phosphate acetyltransferase-acetate kinase pathway, acetyl-CoA => acetate (M00579)
* CAM (Crassulacean acid metabolism), dark (M00168)
* Pyruvate oxidation, pyruvate => acetyl-CoA (M00307)
